Nicotinate and nicotinamide metabolism - Thermofilum adornatum 1505
KEGG pathway tcb00760
Organism: Thermofilum adornatum 1505 (Prokaryotes > Archaea > Thermoproteota > Thermofilum)
Derived from the reference map by orthology, which does not show that the pathway is active here.
Class: Metabolism > Metabolism of cofactors and vitamins

## Reactions
Nicotinate D-ribonucleotide <=> Deamino-NAD+. ATP + Nicotinate D-ribonucleotide <=> Diphosphate + Deamino-NAD+ (R03005, EC 2.7.7.1). Catalysed by nicotinamide-nucleotide adenylyltransferase: TCARB_1713.
Deamino-NAD+ => NAD+. ATP + Deamino-NAD+ + Ammonia <=> AMP + Diphosphate + NAD+ (R00189, EC 6.3.1.5). Catalysed by NAD+ synthase: TCARB_0115.
Nicotinate D-ribonucleotide <=> Nicotinate. Nicotinate D-ribonucleotide + Diphosphate + ADP + Orthophosphate <=> Nicotinate + 5-Phospho-alpha-D-ribose 1-diphosphate + ATP + H2O + H+ (R01724, EC 6.3.4.21). Catalysed by nicotinate phosphoribosyltransferase: TCARB_0264.
Nicotinate D-ribonucleotide => Nicotinate D-ribonucleoside. Nicotinate D-ribonucleotide + H2O <=> Nicotinate D-ribonucleoside + Orthophosphate (R03346, EC 3.1.3.5). Catalysed by 5'/3'-nucleotidase: TCARB_0338, TCARB_1411.
Nicotinamide D-ribonucleotide <=> NAD+. ATP + Nicotinamide D-ribonucleotide <=> Diphosphate + NAD+ (R00137, EC 2.7.7.1). Catalysed by nicotinamide-nucleotide adenylyltransferase: TCARB_1713.
NAD+ => NADP+. ATP + NAD+ <=> ADP + NADP+ (R00104, EC 2.7.1.23). Catalysed by NAD+ kinase: TCARB_1774.
Nicotinamide D-ribonucleotide => Nicotinamide-beta-riboside. Nicotinamide D-ribonucleotide + H2O <=> Nicotinamide-beta-riboside + Orthophosphate (R02323, EC 3.1.3.5). Catalysed by 5'/3'-nucleotidase: TCARB_0338, TCARB_1411.
